Organism: Candidatus Pelagibacter ubique HTCC1062. Proteins placed by automatic annotation (unreviewed entries).

Sub-pathway: 5-phospho-alpha-D-ribose 1-diphosphate from D-ribose 5-phosphate (route I)
Step 1 of 1: ribose-phosphate diphosphokinase (EC 2.7.6.1). Genes: prsA (SAR11_0094, Q4FPH1)
  D-ribose 5-phosphate + ATP = 5-phospho-alpha-D-ribose 1-diphosphate + AMP + H(+) [RHEA:15609]

Pathway: 5-phospho-alpha-D-ribose 1-diphosphate biosynthesis (metabolic intermediate biosynthesis) in Candidatus Pelagibacter ubique HTCC1062.
